MapMan bin: Cellular respiration > tricarboxylic acid cycle > succinyl-CoA ligase heterodimer > subunit beta
Species: Physcomitrium patens
Database: MapMan bin assignment (PLAZA 5.0)
Identifier: 2.3.5.2
Parent bin: Cellular respiration > tricarboxylic acid cycle > succinyl-CoA ligase heterodimer

Genes assigned to this bin (1):
- LOC112273605 (succinate--CoA ligase [ADP-forming] subunit beta, mitochondrial)
